EMBL GEMs Frankia casuarinae CcI3: Inorganic Ion Transport and Metabolism
Organism: Frankia casuarinae CcI3
26 reactions and 11 genes.
The model file names no subsystems; reactions are grouped by the subsystem or pathway that their identifiers have in BiGG, VMH, KEGG or MetaCyc, so a group may be only a fragment of its pathway.

- H+ [cytosol] + 2 Chloride [periplasm] -> 2 Chloride [cytosol] + H+ [periplasm]. Chloride transport out via proton antiport (2:1) (periplasm), encoded by WP_011436911.1.
- Cu2+ [periplasm] -> Cu2+ [cytosol]. Copper transport in via permease (no H+), encoded by WP_011436780.1.
- Enterochelin + UDPglucose -> H+ + UDP + Enterobactin monoglycosylated in the cytosol. Glycosyl transferase, encoded by WP_035942187.1.
- UDPglucose + Enterobactin monoglycosylated -> H+ + UDP + Salmochelin-S4 in the cytosol. Glycosyl transferase, encoded by WP_035942187.1.
- Enterochelin [periplasm] + H+ [periplasm] -> H+ [cytosol] + Enterochelin [extracellular space]. Enterochelin transport (secretion periplasm), no gene assigned.
- ATP [cytosol] + H2O [cytosol] + Magnesium [periplasm] -> ADP [cytosol] + H+ [cytosol] + Magnesium [cytosol] + Phosphate [cytosol]. Magnesium (Mg+2) ABC transporter (ubtake, periplasm) (EC 3.6.3.2), encoded by WP_011437012.1.
- Sodium [cytosol] + 2 H+ [periplasm] -> 2 H+ [cytosol] + Sodium [periplasm]. Sodium proton antiporter (H:NA is 2) (periplasm), encoded by WP_011436980.1.
- Sodium [cytosol] + H+ [periplasm] -> H+ [cytosol] + Sodium [periplasm]. Sodium transport out via proton antiport (cytoplasm to periplasm), encoded by WP_011435446.1.
- Ammonium [periplasm] <-> Ammonium [cytosol]. Ammonia reversible transport (periplasm), spontaneous (no gene).
- H+ [periplasm] + Salmochelin-S4 [periplasm] -> H+ [cytosol] + Salmochelin-S4 [extracellular space]. Salmochelin S4 transport secretion periplasm, no gene assigned.
- H+ [periplasm] + Sulfate [periplasm] -> H+ [cytosol] + Sulfate [cytosol]. Sulfate transport in via proton symport (periplasm to cytoplasm), no gene assigned.
- Cadmium [cytosol] + H+ [periplasm] -> H+ [cytosol] + Cadmium [periplasm]. Cadmium (Cd+2) transport out via proton antiport (periplasm), encoded by WP_011436110.1 or WP_011436995.1.
- Cadmium [periplasm] -> Cadmium [cytosol]. Cadmium (+2) transport in via permease (no H+), encoded by WP_011436780.1.
- Co2+ [cytosol] + H+ [periplasm] -> H+ [cytosol] + Co2+ [periplasm]. Cobalt (Co+2) transport out via proton antiport (periplasm), encoded by WP_011436110.1 or WP_011436995.1.
- Co2+ [periplasm] -> Co2+ [cytosol]. Cobalt transport in via permease (no H+), encoded by WP_011436780.1.
- ATP [cytosol] + H2O [cytosol] + Fe2+ [periplasm] -> ADP [cytosol] + Fe2+ [cytosol] + H+ [cytosol] + Phosphate [cytosol]. Iron (II) transport via ABC system (periplasm), encoded by WP_011435281.1.
- Fe2+ [cytosol] + H+ [periplasm] -> H+ [cytosol] + Fe2+ [periplasm]. Iron (Fe+2) transport out via proton antiport (periplasm), encoded by WP_011436110.1.
- Fe2+ [periplasm] -> Fe2+ [cytosol]. Iron (+2) transport in via permease (no H+), encoded by WP_011436780.1.
- H+ [periplasm] + Potassium [periplasm] -> H+ [cytosol] + Potassium [cytosol]. Potassium transport in via proton symport (periplasm), encoded by WP_011435766.1.
- Potassium [cytosol] + H+ [periplasm] -> H+ [cytosol] + Potassium [periplasm]. Potassium transport out via proton antiport (periplasm), encoded by WP_011436328.1.
- Mn2+ [cytosol] + H+ [periplasm] -> H+ [cytosol] + Mn2+ [periplasm]. Manganese (Mn+2) transport out via proton antiport (periplasm), encoded by WP_011436110.1 or WP_011436995.1.
- Mn2+ [periplasm] -> Mn2+ [cytosol]. Manganese transport in via permease (no H+), encoded by WP_011436780.1.
- Nickel [cytosol] + H+ [periplasm] -> H+ [cytosol] + Nickel [periplasm]. Nickle (Ni+2) transport out via proton antiport (periplasm), encoded by WP_011436110.1 or WP_011436995.1.
- ATP [cytosol] + H2O [cytosol] + Nickel [periplasm] -> ADP [cytosol] + H+ [cytosol] + Nickel [cytosol] + Phosphate [cytosol]. Nickel transport via ABC system (uptake, periplasm) (EC 3.6.3.24), encoded by WP_011437012.1.
- Zinc [cytosol] + H+ [periplasm] -> H+ [cytosol] + Zinc [periplasm]. Zinc (Zn+2) transport out via proton antiport (periplasm), encoded by WP_011436110.1 or WP_011436995.1.
- Zinc [periplasm] -> Zinc [cytosol]. Zinc transport in via permease (no H+), encoded by WP_011436780.1.

Genes: WP_011436110.1, WP_011436995.1, WP_011436780.1, WP_011436911.1, WP_035942187.1, WP_011435281.1, WP_011435766.1, WP_011436328.1, WP_011437012.1, WP_011436980.1, WP_011435446.1